Organism: Gluconobacter kanchanaburiensis NBRC 103587. Proteins placed by automatic annotation (unreviewed entries).

Sub-pathway: isopentenyl diphosphate from 1-deoxy-D-xylulose 5-phosphate
Step 1 of 6: 1-deoxy-D-xylulose-5-phosphate reductoisomerase (EC 1.1.1.267). Genes: dxr (GKA01_02200, A0A511B5M4)
  2-C-methyl-D-erythritol 4-phosphate + NADP(+) = 1-deoxy-D-xylulose 5-phosphate + NADPH + H(+) [RHEA:13717]
Step 3 of 6: 4-(cytidine 5'-diphospho)-2-C-methyl-D-erythritol kinase (EC 2.7.1.148). Genes: ispE (GKA01_19410, A0A511B8U3)
  4-CDP-2-C-methyl-D-erythritol + ATP = 4-CDP-2-C-methyl-D-erythritol 2-phosphate + ADP + H(+) [RHEA:18437]
Step 4 of 6: 2-C-methyl-D-erythritol 2,4-cyclodiphosphate synthase (EC 4.6.1.12); 2-C-methyl-D-erythritol 4-phosphate cytidylyltransferase (EC 2.7.7.60). Genes: ispDF (GKA01_00650, A0A511B379)
  4-CDP-2-C-methyl-D-erythritol 2-phosphate = 2-C-methyl-D-erythritol 2,4-cyclic diphosphate + CMP [RHEA:23864]
  2-C-methyl-D-erythritol 4-phosphate + CTP + H(+) = 4-CDP-2-C-methyl-D-erythritol + diphosphate [RHEA:13429]
Step 5 of 6: (E)-4-hydroxy-3-methylbut-2-enyl-diphosphate synthase (flavodoxin) (EC 1.17.7.3). Genes: ispG (GKA01_11810, A0A511B6K4)
  (2E)-4-hydroxy-3-methylbut-2-enyl diphosphate + oxidized [flavodoxin] + H2O + 2 H(+) = 2-C-methyl-D-erythritol 2,4-cyclic diphosphate + reduced [flavodoxin] [RHEA:43604]
Step 6 of 6: 4-hydroxy-3-methylbut-2-enyl diphosphate reductase (EC 1.17.7.4). Genes: ispH1 (GKA01_22270, A0A511B9A8)
  isopentenyl diphosphate + 2 oxidized [2Fe-2S]-[ferredoxin] + H2O = (2E)-4-hydroxy-3-methylbut-2-enyl diphosphate + 2 reduced [2Fe-2S]-[ferredoxin] + 2 H(+) [RHEA:24488]
  dimethylallyl diphosphate + 2 oxidized [2Fe-2S]-[ferredoxin] + H2O = (2E)-4-hydroxy-3-methylbut-2-enyl diphosphate + 2 reduced [2Fe-2S]-[ferredoxin] + 2 H(+) [RHEA:24825]

Pathway: isopentenyl diphosphate biosynthesis via DXP pathway (isoprenoid biosynthesis) in Gluconobacter kanchanaburiensis NBRC 103587.
